Organism: Zea mays CML69
Source: MaizeGDB_E2P2_CML69 E2P2 pathway table (computationally predicted pathway/genome database)

Reactions in order:
1. 4-coumarate + coenzyme A + ATP => (E)-4-coumaroyl-CoA + AMP + diphosphate (EC 6.2.1.12)
   enzyme: 4-coumarate--CoA ligase, encoded by Zm00020ab002470, Zm00020ab004500, Zm00020ab041190, Zm00020ab041240, Zm00020ab180210, Zm00020ab190200, Zm00020ab236760, Zm00020ab302820, Zm00020ab387170, Zm00020ab394840, Zm00020ab409510
2. L-quinate + (E)-4-coumaroyl-CoA => trans-5-O-(4-coumaroyl)-D-quinate + coenzyme A (EC 2.3.1.133)
   enzyme: shikimate O-hydroxycinnamoyltransferase, encoded by Zm00020ab039430, Zm00020ab079200, Zm00020ab098910, Zm00020ab124810, Zm00020ab124850, Zm00020ab124870, Zm00020ab125910, Zm00020ab125930, Zm00020ab125940, Zm00020ab188540, Zm00020ab250270, Zm00020ab261230, Zm00020ab272600
3. H+ + trans-5-O-(4-coumaroyl)-D-quinate + dioxygen + NADPH => chlorogenate + H2O + NADP+ (EC 1.14.13.36)
   no enzyme is linked to this step in the database
4. chlorogenate + coenzyme A <=> (E)-caffeoyl-CoA + L-quinate (EC 2.3.1)
   no enzyme is linked to this step in the database
5. shikimate + (E)-4-coumaroyl-CoA => 4-coumaroylshikimate + coenzyme A (EC 2.3.1.133)
   enzyme: shikimate O-hydroxycinnamoyltransferase, encoded by Zm00020ab039430, Zm00020ab079200, Zm00020ab098910, Zm00020ab124810, Zm00020ab124850, Zm00020ab124870, Zm00020ab125910, Zm00020ab125930, Zm00020ab125940, Zm00020ab188540, Zm00020ab250270, Zm00020ab261230, Zm00020ab272600
   follows step 1
6. 4-coumaroylshikimate + NADPH + dioxygen + H+ => 5-O-caffeoylshikimate + NADP+ + H2O (EC 1.14.13.36)
   no enzyme is linked to this step in the database
7. 5-O-caffeoylshikimate + coenzyme A => (E)-caffeoyl-CoA + shikimate (EC 2.3.1)
   no enzyme is linked to this step in the database
8. S-adenosyl-L-methionine + (E)-caffeoyl-CoA => H+ + feruloyl-CoA + S-adenosyl-L-homocysteine (EC 2.1.1.104)
   enzyme: caffeoyl-CoA O-methyltransferase, encoded by Zm00020ab202190, Zm00020ab202200, Zm00020ab267060, Zm00020ab275870, Zm00020ab380980, Zm00020ab422750
   follows step 4
9. H+ + feruloyl-CoA + NADPH => coniferaldehyde + NADP+ + coenzyme A (EC 1.2.1.44)
   no enzyme is linked to this step in the database
10. H+ + coniferaldehyde + NADPH + dioxygen => 5-hydroxy-coniferaldehyde + NADP+ + H2O (EC 1.14.13)
   no enzyme is linked to this step in the database
11. S-adenosyl-L-methionine + 5-hydroxy-coniferaldehyde => H+ + S-adenosyl-L-homocysteine + sinapaldehyde (EC 2.1.1.68)
   enzyme: caffeate O-methyltransferase, encoded by Zm00020ab174220
12. sinapaldehyde + NADPH + H+ => sinapyl alcohol + NADP+ (EC 1.1.1.195)
   no enzyme is linked to this step in the database
13. coniferaldehyde + NADPH + H+ => coniferyl alcohol + NADP+ (EC 1.1.1.195, 1.1.1.194)
   no enzyme is linked to this step in the database
   follows step 9
14. (E)-4-coumaroyl-CoA + NADPH + H+ => 4-coumaraldehyde + NADP+ + coenzyme A (EC 1.2.1.44)
   enzyme: cinnamoyl-CoA reductase, encoded by Zm00020ab024770, Zm00020ab026130, Zm00020ab041510, Zm00020ab063850, Zm00020ab078060, Zm00020ab102610, Zm00020ab150490, Zm00020ab160590, Zm00020ab194030, Zm00020ab214930, Zm00020ab214940, Zm00020ab237190, Zm00020ab279930, Zm00020ab311130, Zm00020ab321570, Zm00020ab321600, Zm00020ab338180, Zm00020ab338190, Zm00020ab349130, Zm00020ab364040, Zm00020ab379980, Zm00020ab393310, Zm00020ab393320, Zm00020ab393360, Zm00020ab393380, Zm00020ab393400, Zm00020ab419560, Zm00020ab432230
   follows step 1
15. 4-coumaraldehyde + NADPH + H+ => 4-coumaryl alcohol + NADP+ (EC 1.1.1.195)
   enzyme: cinnamyl-alcohol dehydrogenase, encoded by Zm00020ab071660, Zm00020ab089990, Zm00020ab237900, Zm00020ab240250, Zm00020ab281820, Zm00020ab281870, Zm00020ab316770, Zm00020ab316780, Zm00020ab316800, Zm00020ab420380

Genes (69): Zm00020ab002470, Zm00020ab004500, Zm00020ab041190, Zm00020ab041240, Zm00020ab180210, Zm00020ab190200, Zm00020ab236760, Zm00020ab302820, Zm00020ab387170, Zm00020ab394840, Zm00020ab409510, Zm00020ab039430, Zm00020ab079200, Zm00020ab098910, Zm00020ab124810, Zm00020ab124850, Zm00020ab124870, Zm00020ab125910, Zm00020ab125930, Zm00020ab125940, Zm00020ab188540, Zm00020ab250270, Zm00020ab261230, Zm00020ab272600, Zm00020ab202190, Zm00020ab202200, Zm00020ab267060, Zm00020ab275870, Zm00020ab380980, Zm00020ab422750, Zm00020ab174220, Zm00020ab024770, Zm00020ab026130, Zm00020ab041510, Zm00020ab063850, Zm00020ab078060, Zm00020ab102610, Zm00020ab150490, Zm00020ab160590, Zm00020ab194030, Zm00020ab214930, Zm00020ab214940, Zm00020ab237190, Zm00020ab279930, Zm00020ab311130, Zm00020ab321570, Zm00020ab321600, Zm00020ab338180, Zm00020ab338190, Zm00020ab349130, Zm00020ab364040, Zm00020ab379980, Zm00020ab393310, Zm00020ab393320, Zm00020ab393360, Zm00020ab393380, Zm00020ab393400, Zm00020ab419560, Zm00020ab432230, Zm00020ab071660, Zm00020ab089990, Zm00020ab237900, Zm00020ab240250, Zm00020ab281820, Zm00020ab281870, Zm00020ab316770, Zm00020ab316780, Zm00020ab316800, Zm00020ab420380

Pathway name: phenylpropanoid biosynthesis

Identifier: PWY-361
Synonyms: monolignol biosynthesis; monolignols biosynthesis; lignin biosynthesis
Pathway class: Lignin Biosynthesis; Secondary Cell Wall
Linked pathways: NADPH -> (S)-malate + NADP+ => pyruvate + CO2 + NADPH; sinapaldehyde -> ferulate and sinapate biosynthesis; coniferaldehyde -> monolignol glucosides biosynthesis -> ferulate and sinapate biosynthesis; 4-coumarate -> phenylpropanoid biosynthesis, initial reactions
Evidence in the reference record: experimental
References: PMID 14503002, 11960740

Summary (from the reference record of this pathway):
Lignin is a three dimensional polymer of phenylpropanoid alcohols (monolignols). Lignin is always associated with cell wall cellulose and hemicellulose, and provides mechanical rigidity to plant-supporting and plant-conducting tissues. There are three monolignols, p-coumaryl alcohol, coniferyl alcohol, and sinapyl alcohol. The relative amounts of these monolignols found in lignin show plant specificity. Gymnosperm lignins contain mainly coniferyl alcohol, angiosperm lignins contain both coniferyl alcohol and sinapyl alcohol, whereas all three types of monolignols are found within lignins of grasses. The transport of monolignols to the cell wall and their lignification to lignin is poorly understood. These events possibly involve glucosylation. Lignification is possibly catalyzed by peroxidase. In the past decade, the lignin biosynthesis pathway has been redrawn several times based on new genetic and biochemical evidences. The pathway depicted here only illustrates the major routes to lignin monomers.
